Glycogen biosynthesis in Salmonirosea aquatica

Class: Glycan biosynthesis. Proteins placed by automatic annotation (unreviewed entries).

Other members. Genes: glgB (GBK04_05600, A0A7C9BES6)
